MapMan bin: RNA processing > RNA 3'-end processing > mRNA polyadenylation > Cleavage and Polyadenylation Specificity Factor (CPSF) complex > phosphatase component Ssu72
Species: Physcomitrium patens
Database: MapMan bin assignment (PLAZA 5.0)
Identifier: 16.3.1.2.10
Parent bin: RNA processing > RNA 3'-end processing > mRNA polyadenylation > Cleavage and Polyadenylation Specificity Factor (CPSF) complex

Genes assigned to this bin (3):
- LOC112276226 (uncharacterized LOC112276226)
- LOC112276845 (uncharacterized LOC112276845)
- LOC112285326 (uncharacterized LOC112285326)
